MapMan bin: Cell cycle organisation > DNA replication > elongation > single-stranded-DNA binding RPA complex > component RPA1
Species: Eragrostis curvula
Database: MapMan bin assignment (PLAZA 5.0)
Identifier: 13.2.3.5.1
Parent bin: Cell cycle organisation > DNA replication > elongation > single-stranded-DNA binding RPA complex

Genes assigned to this bin (5):
EJB05_07554 EJB05_20300 EJB05_34390 EJB05_34392 EJB05_34402
